Siroheme biosynthesis in Aquitalea magnusonii

Class: Porphyrin-containing compound metabolism. Proteins placed by automatic annotation (unreviewed entries).

Sub-pathway: precorrin-2 from uroporphyrinogen III
Step 1 of 1: uroporphyrinogen-III C-methyltransferase (EC 2.1.1.107); precorrin-2 dehydrogenase (EC 1.3.1.76); sirohydrochlorin ferrochelatase (EC 4.99.1.4). Genes: cysG (DFR38_11074, A0A318JCI7), cysG (DLM_3546, A0A3G9GMR3)
  uroporphyrinogen III + 2 S-adenosyl-L-methionine = precorrin-2 + 2 S-adenosyl-L-homocysteine + H(+) [RHEA:32459]
  precorrin-2 + NAD(+) = sirohydrochlorin + NADH + 2 H(+) [RHEA:15613]
  siroheme + 2 H(+) = sirohydrochlorin + Fe(2+) [RHEA:24360]

Not placed at a step:
Other members. Genes: DFR38_102148 (A0A318JPZ7), DLM_1921 (A0A3G9GJ29), DLM_2766 (A0A3G9GLW2)
